EMBL GEMs Acidihalobacter prosperus DSM 5130: Carbohydrates and related molecules
Organism: Acidihalobacter prosperus DSM 5130
4 reactions and 1 gene.
The model file names no subsystems; reactions are grouped by the subsystem or pathway that their identifiers have in BiGG, VMH, KEGG or MetaCyc, so a group may be only a fragment of its pathway.

1. Aldehyde dehydrogenase  aminoacetaldehyde  NAD (ALDD31_1)
   H2O + NAD+ + Aminoacetaldehyde → Glycine + H+ + NADH  (cytosol)

2. FORAMD, EC 3.5.1.49
   H2O + Formamide → Formate + Ammonium  (cytosol)
   Genes: WP_065089644.1

3. Methyl cis aconitase (MCA)
   2-Methylcitrate ⇌ Methylisocitrate  (cytosol)

4. Tartrate decarboxylase (TARTDC), EC 4.1.1.73
   H+ + L-tartrate → CO2 + (R)-Glycerate  (cytosol)